Glycogen biosynthesis in Amycolatopsis rhizosphaerae

Class: Glycan biosynthesis. Proteins placed by automatic annotation (unreviewed entries).

Member: maltokinase (EC 2.7.1.175). Genes: FNH05_15695 (A0A558CPB7)
  D-maltose + ATP = alpha-maltose 1-phosphate + ADP + H(+) [RHEA:31915]
Other members. Genes: glgB (FNH05_15700, A0A558CPC1)
